# Protein homeostasis > proteolysis > serine-type peptidase activities > S28-class serine carboxypeptidase

Organism: Marchantia polymorpha
Source: MapMan bin assignment (MapMan store resource 538)

Genes assigned to this bin (4):
- mapoly0040s0090
- mapoly0087s0023
- mapoly0120s0058
- mapoly0888s0001

Identifier: 19.4.2.7
Parent bin: Protein homeostasis > proteolysis > serine-type peptidase activities
